Ubiquinone and other terpenoid-quinone biosynthesis in Zymoseptoria brevis
Subsystem of Zymoseptoria_brevis_gca_000966595.ASM96659v1-M-810.5470989024957 (icakin/zt-temperature-prothioconazole), a genome-scale metabolic model of Zymoseptoria brevis. It holds 7 reactions and 6 genes.
The model file names no subsystems; reactions are grouped by the subsystem or pathway that their identifiers have in BiGG, VMH, KEGG or MetaCyc, so a group may be only a fragment of its pathway.

- 3-(4-hydroxyphenyl)pyruvate + dioxygen -> CO2 + homogentisate in the cytosol. 4-Hydroxyphenylpyruvate:oxygen oxidoreductase (hydroxylating.decarboxylating) (1.13.11.27), encoded by KJX99470.
- 3-hexaprenyl-4,5-dihydroxybenzoate + S-adenosyl-L-methionine zwitterion -> 3-hexaprenyl-4-hydroxy-5-methoxybenzoate + S-adenosyl-L-homocysteine zwitterion + H+ in the mitochondrion. S-adenosyl-L-methionine:3-hexaprenyl-4.5-dihydroxylate O-methyltransferase (2.1.1.114), encoded by KJY00055.
- 3-hexaprenyl-4-hydroxy-5-methoxybenzoate -> 2-hexaprenyl-6-methoxyphenol + CO2 in the mitochondrion. carboxy lyase (4.1.1.-), no gene assigned.
- 2-Hexaprenyl-6-methoxy-1,4-benzoquinone + S-adenosyl-L-methionine zwitterion -> 2-hexaprenyl-6-methoxy-3-methyl-1,4-benzoquinone + S-adenosyl-L-homocysteine zwitterion + 2 H+ in the mitochondrion. (2.1.1.201), encoded by KJX93377.
- 2-hexaprenyl-5-hydroxy-6-methoxy-3-methyl-1,4-benzoquinone + S-adenosyl-L-methionine zwitterion -> S-adenosyl-L-homocysteine zwitterion + 2 H+ + ubiquinone-6 in the mitochondrion. S-adenosyl-L-methionine:2-hexaprenyl-3-methyl-5-hydroxy-6-methoxy-1.4-benzoquinone 3-O-methyltransferase (2.1.1.64), encoded by KJY00055.
- 4-hydroxybenzoate + all-trans-hexaprenyl diphosphate -> 3-hexaprenyl-4-aminobenzoate + diphosphate(3-) in the mitochondrion. all-trans-hexaprenyl diphosphate:4-hydroxybenzoate hexaprenyltransferase (2.5.1.39), encoded by KJX99938.
- 3-(4-hydroxyphenyl)pyruvate + L-glutamate <-> 2-oxoglutarate + L-tyrosine zwitterion in the cytosol. L-tyrosine:2-oxoglutarate aminotransferase (2.6.1.1|2.6.1.5|2.6.1.9|2.6.1.57), encoded by KJY01211 or KJY00823.